# DNA replication - Mesomycoplasma ovipneumoniae
KEGG pathway moe03030
Organism: Mesomycoplasma ovipneumoniae (Prokaryotes > Bacteria > Mycoplasmatota > Mesomycoplasma)
Projected from a reference pathway through KEGG orthologs, so not all of it need apply to this organism.
Only part of this genome's gene assignments is listed here.
Class: Genetic Information Processing > Replication and repair

Genes:
lig (NCTC10151_00634): DNA ligase (NAD+) [K01972; EC 6.5.1.2]
dnaC (NCTC10151_00673): replicative DNA helicase [K02314; EC 5.6.2.3]
dnaG (NCTC10151_00751): DNA primase [K02316; EC 2.7.7.101]
dnaE (NCTC10151_00184): DNA polymerase III subunit alpha [K02337; EC 2.7.7.7]
dnaN (NCTC10151_00017): DNA polymerase III subunit beta [K02338; EC 2.7.7.7]
holA (NCTC10151_00387): DNA polymerase III subunit delta [K02340; EC 2.7.7.7]
dnaH (NCTC10151_00640): DNA polymerase III subunit delta' [K02341; EC 2.7.7.7]
dnaX (NCTC10151_00644): DNA polymerase III subunit gamma/tau [K02343; EC 2.7.7.7]
polC (NCTC10151_00082): DNA polymerase III subunit alpha, Gram-positive type [K03763; EC 2.7.7.7]
